Organism: Williamsia limnetica. Proteins placed by automatic annotation (unreviewed entries).

Sub-pathway: sulfite from sulfate
Step 1 of 3: sulfate adenylyltransferase (EC 2.7.7.4); adenylyl-sulfate kinase (EC 2.7.1.25). Genes: cysC (DFR67_12831, A0A318RAC9), cysN (DFR67_11176, A0A318RRU6)
  sulfate + ATP + H(+) = adenosine 5'-phosphosulfate + diphosphate [RHEA:18133]
  adenosine 5'-phosphosulfate + ATP = 3'-phosphoadenylyl sulfate + ADP + H(+) [RHEA:24152]

Pathway: hydrogen sulfide biosynthesis (sulfur metabolism) in Williamsia limnetica.
